Organism: Desulfocapsa sulfexigens DSM 10523, genome GCF_000341395.1 (Thermodesulfobacteriota); 3 of 7 orthologous groups of one pathway present.

- Dut, dUTP pyrophosphatase (dUTPase) (COG0756; EC 3.6.1.23): UWK_RS00045 (WP_015402298.1, 151 aa)
  dUTP + H2O = dUMP + diphosphate + H(+)
- ThyX, Thymidylate synthase, FAD-dependent (COG1351; EC 2.1.1.148): UWK_RS11715 (WP_015404587.1, 307 aa)
  dUMP + (6R)-5,10-methylene-5,6,7,8-tetrahydrofolate + NADPH + H(+) = dTMP + (6S)-5,6,7,8-tetrahydrofolate + NADP(+)
- Tmk, Thymidylate kinase (COG0125; EC 2.7.4.9): UWK_RS16665 (WP_015405560.1, 203 aa)
  dTMP + ATP = dTDP + ADP
Not found in this genome: NrdD (COG1328), Dcd (COG0717), Dut2 (COG4508), ThyA (COG0207)

Pathway or system: Thymidylate biosynthesis.
